# Protein biosynthesis > mRNA quality control > Exon Junction complex (EJC) > peripheral components > component RNPS1

Organism: Olea europaea
Source: MapMan bin assignment (PLAZA 5.0)

Genes assigned to this bin (2):
- Oeu003828.2
- Oeu052006.1

Identifier: 17.3.1.2.1
Parent bin: Protein biosynthesis > mRNA quality control > Exon Junction complex (EJC) > peripheral components
